# Peptidoglycan biosynthesis - Cognaticolwellia beringensis
KEGG pathway cber00550
Organism: Cognaticolwellia beringensis (Prokaryotes > Bacteria > other Gammaproteobacteria > Cognaticolwellia)
The steps and any description are KEGG's general ones. This genome's genes are matched to them by orthology.
Class: Metabolism > Glycan biosynthesis and metabolism

Peptidoglycan is a macromolecule made of long aminosugar strands cross-linked by short peptides. It forms the cell wall in bacteria surrounding the cytoplasmic membrane. The glycan strands are typically comprised of repeating N-acetylglucosamine (GlcNAc) and N-acetylmuramic acid (MurNAc) disaccharides. Each MurNAc is linked to a peptide of three to five amino acid residues. Disaccharide subunits are first assembled on the cytoplasmic side of the bacterial membrane on a polyisoprenoid anchor (lipid I and II). Polymerization of disaccharide subunits by transglycosylases and cross-linking of glycan strands by transpeptidases occur on the other side of the membrane. Bacterial cell wall biosynthesis inhibitors form a major class of antibiotics.

## Reactions
  UDP-N-acetyl-alpha-D-glucosamine => UDP-N-acetyl-3-(1-carboxyvinyl)-D-glucosamine. Phosphoenolpyruvate + UDP-N-acetyl-alpha-D-glucosamine <=> UDP-N-acetyl-3-(1-carboxyvinyl)-D-glucosamine + Orthophosphate (R00660, EC 2.5.1.7). Catalysed by UDP-N-acetylglucosamine 1-carboxyvinyltransferase: murA (B5D82_06540).
  UDP-N-acetyl-3-(1-carboxyvinyl)-D-glucosamine => UDP-N-acetylmuramate. UDP-N-acetylmuramate + NAD+ <=> UDP-N-acetyl-3-(1-carboxyvinyl)-D-glucosamine + NADH + H+ (R03191, EC 1.3.1.98). Catalysed by UDP-N-acetylmuramate dehydrogenase: B5D82_09165.
  UDP-N-acetylmuramate => UDP-N-acetylmuramoyl-L-alanine. ATP + UDP-N-acetylmuramate + L-Alanine <=> ADP + Orthophosphate + UDP-N-acetylmuramoyl-L-alanine (R03193, EC 6.3.2.8). Catalysed by UDP-N-acetylmuramate--alanine ligase: B5D82_00400.
  UDP-N-acetylmuramoyl-L-alanine => UDP-N-acetylmuramoyl-L-alanyl-D-glutamate. ATP + UDP-N-acetylmuramoyl-L-alanine + D-Glutamate <=> ADP + Orthophosphate + UDP-N-acetylmuramoyl-L-alanyl-D-glutamate (R02783, EC 6.3.2.9). Catalysed by UDP-N-acetylmuramoylalanine--D-glutamate ligase: murD (B5D82_00385).
  UDP-N-acetylmuramoyl-L-alanyl-gamma-D-glutamyl-L-lysine + D-Alanyl-D-alanine => UDPMurNAc(oyl-L-Ala-D-gamma-Glu-L-Lys-D-Ala-D-Ala). ATP + UDP-N-acetylmuramoyl-L-alanyl-gamma-D-glutamyl-L-lysine + D-Alanyl-D-alanine <=> ADP + Orthophosphate + UDPMurNAc(oyl-L-Ala-D-gamma-Glu-L-Lys-D-Ala-D-Ala) (R04573, EC 6.3.2.10). Catalysed by UDP-N-acetylmuramoyl-tripeptide--D-alanyl-D-alanine ligase: murF (B5D82_00375).
  UDPMurNAc(oyl-L-Ala-D-gamma-Glu-L-Lys-D-Ala-D-Ala) + di-trans,poly-cis-Undecaprenyl phosphate => MurAc(oyl-L-Ala-D-gamma-Glu-L-Lys-D-Ala-D-Ala)-diphospho-undecaprenol. UDPMurNAc(oyl-L-Ala-D-gamma-Glu-L-Lys-D-Ala-D-Ala) + di-trans,poly-cis-Undecaprenyl phosphate <=> UMP + MurAc(oyl-L-Ala-D-gamma-Glu-L-Lys-D-Ala-D-Ala)-diphospho-undecaprenol (R05629, EC 2.7.8.13). Catalysed by phospho-N-acetylmuramoyl-pentapeptide-transferase: B5D82_00380.
  MurAc(oyl-L-Ala-D-gamma-Glu-L-Lys-D-Ala-D-Ala)-diphospho-undecaprenol => Undecaprenyl-diphospho-N-acetylmuramoyl-(N-acetylglucosamine)-L-alanyl-gamma-D-glutamyl-L-lysyl-D-alanyl-D-alanine. MurAc(oyl-L-Ala-D-gamma-Glu-L-Lys-D-Ala-D-Ala)-diphospho-undecaprenol + UDP-N-acetyl-alpha-D-glucosamine <=> Undecaprenyl-diphospho-N-acetylmuramoyl-(N-acetylglucosamine)-L-alanyl-gamma-D-glutamyl-L-lysyl-D-alanyl-D-alanine + UDP (R05662, EC 2.4.1.227). Catalysed by UDP-N-acetylglucosamine--N-acetylmuramyl-(pentapeptide) pyrophosphoryl-undecaprenol N-acetylglucosamine transferase: murG (B5D82_00395).
  UDP-N-acetylmuramoyl-L-alanyl-D-glutamate => UDP-N-acetylmuramoyl-L-alanyl-gamma-D-glutamyl-meso-2,6-diaminopimelate. ATP + UDP-N-acetylmuramoyl-L-alanyl-D-glutamate + meso-2,6-Diaminoheptanedioate <=> ADP + Orthophosphate + UDP-N-acetylmuramoyl-L-alanyl-gamma-D-glutamyl-meso-2,6-diaminopimelate (R02788, EC 6.3.2.13). Catalysed by UDP-N-acetylmuramoyl-L-alanyl-D-glutamate--2,6-diaminopimelate ligase: B5D82_00370.
  UDP-N-acetylmuramoyl-L-alanyl-gamma-D-glutamyl-meso-2,6-diaminopimelate + D-Alanyl-D-alanine => UDP-N-acetylmuramoyl-L-alanyl-D-glutamyl-6-carboxy-L-lysyl-D-alanyl-D-alanine. ATP + UDP-N-acetylmuramoyl-L-alanyl-gamma-D-glutamyl-meso-2,6-diaminopimelate + D-Alanyl-D-alanine <=> ADP + Orthophosphate + UDP-N-acetylmuramoyl-L-alanyl-D-glutamyl-6-carboxy-L-lysyl-D-alanyl-D-alanine (R04617, EC 6.3.2.10). Catalysed by UDP-N-acetylmuramoyl-tripeptide--D-alanyl-D-alanine ligase: murF.
  UDP-N-acetylmuramoyl-L-alanyl-D-glutamyl-6-carboxy-L-lysyl-D-alanyl-D-alanine + di-trans,poly-cis-Undecaprenyl phosphate => Undecaprenyl-diphospho-N-acetylmuramoyl-L-alanyl-D-glutamyl-meso-2,6-diaminopimeloyl-D-alanyl-D-alanine. UDP-N-acetylmuramoyl-L-alanyl-D-glutamyl-6-carboxy-L-lysyl-D-alanyl-D-alanine + di-trans,poly-cis-Undecaprenyl phosphate <=> UMP + Undecaprenyl-diphospho-N-acetylmuramoyl-L-alanyl-D-glutamyl-meso-2,6-diaminopimeloyl-D-alanyl-D-alanine (R05630, EC 2.7.8.13). Catalysed by phospho-N-acetylmuramoyl-pentapeptide-transferase: B5D82_00380.
  Undecaprenyl-diphospho-N-acetylmuramoyl-L-alanyl-D-glutamyl-meso-2,6-diaminopimeloyl-D-alanyl-D-alanine => Undecaprenyl-diphospho-N-acetylmuramoyl-(N-acetylglucosamine)-L-alanyl-D-glutamyl-meso-2,6-diaminopimeloyl-D-alanyl-D-alanine. Undecaprenyl-diphospho-N-acetylmuramoyl-L-alanyl-D-glutamyl-meso-2,6-diaminopimeloyl-D-alanyl-D-alanine + UDP-N-acetyl-alpha-D-glucosamine <=> Undecaprenyl-diphospho-N-acetylmuramoyl-(N-acetylglucosamine)-L-alanyl-D-glutamyl-meso-2,6-diaminopimeloyl-D-alanyl-D-alanine + UDP (R05032, EC 2.4.1.227). Catalysed by UDP-N-acetylglucosamine--N-acetylmuramyl-(pentapeptide) pyrophosphoryl-undecaprenol N-acetylglucosamine transferase: murG.
  UDP-N-acetyl-3-(1-carboxyvinyl)-D-glucosamine => UDP-N-acetylmuramate. UDP-N-acetylmuramate + NADP+ <=> UDP-N-acetyl-3-(1-carboxyvinyl)-D-glucosamine + NADPH + H+ (R03192, EC 1.3.1.98). Catalysed by UDP-N-acetylmuramate dehydrogenase: B5D82_09165.
  D-Alanine <=> D-Alanyl-D-alanine. ATP + 2 D-Alanine <=> ADP + Orthophosphate + D-Alanyl-D-alanine (R01150, EC 6.3.2.4). Catalysed by D-alanine-D-alanine ligase: B5D82_00405.
  trans,trans-Farnesyl diphosphate => di-trans,poly-cis-Undecaprenyl diphosphate. trans,trans-Farnesyl diphosphate + 8 Isopentenyl diphosphate <=> di-trans,poly-cis-Undecaprenyl diphosphate + 8 Diphosphate (R06447, EC 2.5.1.31). Catalysed by undecaprenyl diphosphate synthase: B5D82_16315.
  di-trans,poly-cis-Undecaprenyl diphosphate => di-trans,poly-cis-Undecaprenyl phosphate. di-trans,poly-cis-Undecaprenyl diphosphate + H2O <=> di-trans,poly-cis-Undecaprenyl phosphate + Orthophosphate (R05627, EC 3.6.1.27). Catalysed by undecaprenyl-diphosphatase: B5D82_02220.

## Other genes on the map
  B5D82_09055: penicillin-sensitive transpeptidase [K05366; EC 2.4.99.28, 3.4.16.4]
  mrcB (B5D82_11525): penicillin-binding protein 1B [K05365; EC 2.4.99.28, 3.4.16.4]
  mrdA (B5D82_02285): penicillin-binding protein 2 [K05515; EC 3.4.16.4]
  B5D82_00365: peptidoglycan glycosyltransferase FtsI [K03587; EC 3.4.16.4]
  B5D82_02270: D-alanyl-D-alanine carboxypeptidase [K07258; EC 3.4.16.4]
